Carbohydrates and related molecules in Bacillus xerothermodurans ATCC 27380
Subsystem of EMBL GEMs Bacillus xerothermodurans ATCC 27380, a genome-scale metabolic model of Bacillus xerothermodurans ATCC 27380. It holds 11 reactions and 11 genes.
The model file names no subsystems; reactions are grouped by the subsystem or pathway that their identifiers have in BiGG, VMH, KEGG or MetaCyc, so a group may be only a fragment of its pathway.

reaction | equation | compartment | EC | gene rule | PMID
ALDD3: Aldehyde dehydrogenase  propanal  NAD | H2O + NAD+ + Propanal -> 2 H+ + NADH + Propionate (n-C3:0) | cytosol | - | WP_089199763.1 | -
ALDD31_1: Aldehyde dehydrogenase  aminoacetaldehyde  NAD | H2O + NAD+ + Aminoacetaldehyde -> Glycine + H+ + NADH | cytosol | - | WP_089199763.1 | -
ARABRr: Arabinose reductase | L-Arabinose + H+ + NADPH <-> NADP+ + L Arabinitol | cytosol | 1.1.1.2, 1.1.1.21 | WP_089199472.1 | -
GLXCBL: Glyoxalate carboligase | 2 Glyoxylate + H+ -> CO2 + 2 Hydroxy 3 oxopropanoate | cytosol | 4.1.1.47 | WP_089199593.1 | -
HOXPRx: 2 hydroxy 3 oxopropionate reductase  NAD | (R)-Glycerate + NAD+ <-> H+ + NADH + 2 Hydroxy 3 oxopropanoate | cytosol | 1.1.1, 1.1.1.60 | WP_089200767.1 | -
GNKr: Gluconokinase | ATP + D Gluconate -> 6-Phospho-D-gluconate + ADP + H+ | cytosol | 2.7.1.12 | WP_089198652.1 | -
LAAF: Alpha N arabinofuranosidase | 3 H2O + Alpha L Arabinan -> 3 L-Arabinose | extracellular space | - | WP_089200900.1 | -
MLTG6: Maltodextrin glucosidase  dextrin | 2 H2O + Dextrin -> 2 D-Glucose | cytosol | - | WP_089200796.1 | -
PGMT_B: B phosphoglucomutase | Beta D glucose 6 phosphate <-> Beta D Glucose 1 phosphate | cytosol | 5.4.2.6 | - | -
SUCD5_BS: Succinate dehydrogenase | FADH2 [cytosol] + 2 H+ [extracellular space] + Menaquinone 7 [cytosol] -> FAD [cytosol] + 2 H+ [cytosol] + Menaquinol 7 [cytosol] | several | - | WP_089199527.1 and WP_089199528.1 and WP_089199529.1 | -
TARTDC: Tartrate decarboxylase | H+ + L-tartrate -> CO2 + (R)-Glycerate | cytosol | 4.1.1.73 | WP_089200374.1 | -